# Solute transport > carrier-mediated transport > CDF superfamily > CDF family > metal cation transporter

Organism: Oropetium thomaeum
Source: MapMan bin assignment (PLAZA 5.0)

Genes assigned to this bin (1):
- Ot_Chr6_g08981

Identifier: 24.2.9.2.4
Parent bin: Solute transport > carrier-mediated transport > CDF superfamily > CDF family
